One subsystem of EMBL GEMs Hyphomicrobium denitrificans ATCC 51888, a genome-scale metabolic model of Hyphomicrobium denitrificans ATCC 51888: 3 reactions and 2 genes.
The model file names no subsystems; reactions are grouped by the subsystem or pathway that their identifiers have in BiGG, VMH, KEGG or MetaCyc, so a group may be only a fragment of its pathway.

reaction | equation | compartment | EC | gene rule | PMID
HSDx | L-Homoserine + Nicotinamide adenine dinucleotide ⇌ L-Aspartate 4-semialdehyde + H+ + Nicotinamide adenine dinucleotide - reduced | cytosol | 1.1.1.3 | WP_013215550.1 | -
L-allo-Threonine Aldolase | L-Allo-threonine → Acetaldehyde + Glycine | cytosol | 4.1.2.5 | WP_013214989.1 | -
Threonine aldolase | L-Threonine → Acetaldehyde + Glycine | cytosol | 4.1.2.5 | WP_013214989.1 | -

Genes: WP_013215550.1, WP_013214989.1

Subsystem: Glycine, serine, alanine, and threonine metabolism